Phosphatidylethanolamine biosynthesis in Tigriopus californicus

Class: Phospholipid metabolism. Proteins placed by automatic annotation (unreviewed entries).

Other members. Genes: TCAL_04183 (A0A553N749), TCAL_10983 (A0A553NC79), TCAL_03110 (A0A553NQX9)
